A KEGG organism pathway
Organism: Acidihalobacter aeolianus (Prokaryotes > Bacteria > other Gammaproteobacteria > Acidihalobacter)
The steps and any description are KEGG's general ones. This genome's genes are matched to them by orthology.

Reaction sequence 1:
(1) UMP <=> UDP. ATP + UMP <=> ADP + UDP (R00158, EC 2.7.4.22). Catalysed by uridylate kinase: BJI67_06300.
(2) UDP <=> UTP. ATP + UDP <=> ADP + UTP (R00156, EC 2.7.4.6). Catalysed by nucleoside-diphosphate kinase: BJI67_07180.
(3) UTP => CTP. ATP + UTP + Ammonia <=> ADP + Orthophosphate + CTP (R00571, EC 6.3.4.2). Catalysed by CTP synthase: BJI67_07270. Alternatively: ATP + UTP + L-Glutamine + H2O <=> ADP + Orthophosphate + CTP + L-Glutamate (R00573, EC 6.3.4.2). Catalysed by CTP synthase: BJI67_07270.
(4) CTP <=> CDP. ATP + CDP <=> ADP + CTP (R00570, EC 2.7.4.6). Catalysed by nucleoside-diphosphate kinase: BJI67_07180.

Reaction sequence 2:
(1) L-Glutamine => Carbamoyl phosphate. 2 ATP + L-Glutamine + HCO3- + H2O <=> 2 ADP + Orthophosphate + L-Glutamate + Carbamoyl phosphate (R00575, EC 6.3.5.5). Catalysed by carbamoyl-phosphate synthase large subunit: BJI67_09875; carbamoyl-phosphate synthase small subunit: BJI67_09880.
(2) Carbamoyl phosphate => N-Carbamoyl-L-aspartate. Carbamoyl phosphate + L-Aspartate <=> Orthophosphate + N-Carbamoyl-L-aspartate (R01397, EC 2.1.3.2). Catalysed by aspartate carbamoyltransferase catalytic subunit: BJI67_14445.
(3) N-Carbamoyl-L-aspartate <=> (S)-Dihydroorotate. (S)-Dihydroorotate + H2O <=> N-Carbamoyl-L-aspartate (R01993, EC 3.5.2.3). Catalysed by dihydroorotase: BJI67_03875, BJI67_08055, BJI67_09670, BJI67_14450.
(4) (S)-Dihydroorotate <=> Orotate. (S)-Dihydroorotate + Fumarate <=> Orotate + Succinate (R01867, EC 1.3.98.1). Catalysed by dihydroorotate dehydrogenase (fumarate): BJI67_06720. Alternatively: (S)-Dihydroorotate + NAD+ <=> Orotate + H+ + NADH (R01869, EC 1.3.1.14). Catalysed by dihydroorotate dehydrogenase electron transfer subunit: BJI67_14455; dihydroorotate dehydrogenase (NAD+) catalytic subunit: BJI67_01170.
(5) Orotate + 5-Phospho-alpha-D-ribose 1-diphosphate <=> Orotidine 5'-phosphate. Orotidine 5'-phosphate + Diphosphate <=> Orotate + 5-Phospho-alpha-D-ribose 1-diphosphate (R01870, EC 2.4.2.10). Catalysed by orotate phosphoribosyltransferase: BJI67_15140.
(6) Orotidine 5'-phosphate => UMP. Orotidine 5'-phosphate <=> UMP + CO2 (R00965, EC 4.1.1.23). Catalysed by orotidine-5'-phosphate decarboxylase: BJI67_09100.

Reaction sequence 3 (genes listed for only part of it):
(1) UDP => dUDP. Reaction R02018. No gene is listed for this step.
(2) dUDP <=> dUTP. ATP + dUDP <=> ADP + dUTP (R02331, EC 2.7.4.6). Catalysed by nucleoside-diphosphate kinase: BJI67_07180.
(3) dUTP => dUMP. dUTP + H2O <=> dUMP + Diphosphate (R02100, EC 3.6.1.23). Catalysed by dUTP diphosphatase: BJI67_15110.
(4) dUMP => dTMP. dUMP + 5,10-Methylenetetrahydrofolate <=> Dihydrofolate + dTMP (R02101, EC 2.1.1.45). Catalysed by thymidylate synthase: BJI67_03825.
(5) dTMP => dTDP. ATP + dTMP <=> ADP + dTDP (R02094, EC 2.7.4.9). Catalysed by dTMP kinase: BJI67_07695.
(6) dTDP <=> dTTP. ATP + dTDP <=> ADP + dTTP (R02093, EC 2.7.4.6). Catalysed by nucleoside-diphosphate kinase: BJI67_07180.

Further reactions:
  3-Ureidopropionate => beta-Alanine. 3-Ureidopropionate + H2O <=> beta-Alanine + CO2 + Ammonia (R00905, EC 3.5.1.6). Catalysed by beta-ureidopropionase / N-carbamoyl-L-amino-acid hydrolase: BJI67_02685.
  (R)-3-Ureidoisobutyrate => (R)-3-Amino-2-methylpropanoate. (R)-3-Ureidoisobutyrate + H2O <=> (R)-3-Amino-2-methylpropanoate + CO2 + Ammonia (R04666, EC 3.5.1.6). Catalysed by beta-ureidopropionase / N-carbamoyl-L-amino-acid hydrolase: BJI67_02685.
  Uracil => UMP. UMP + Diphosphate <=> Uracil + 5-Phospho-alpha-D-ribose 1-diphosphate (R00966, EC 2.4.2.9). Catalysed by uracil phosphoribosyltransferase: BJI67_02525; pyrimidine operon attenuation protein / uracil phosphoribosyltransferase: BJI67_14440.
  dUMP => dUDP. ATP + dUMP <=> ADP + dUDP (R02098, EC 2.7.4.9). Catalysed by dTMP kinase: BJI67_07695.
  dTTP => dTMP. dTTP + H2O <=> dTMP + Diphosphate (R11323, EC 3.6.1.-). Catalysed by nucleoside triphosphate pyrophosphatase: BJI67_11175.
  UTP => UMP. UTP + H2O <=> UMP + Diphosphate (R00662, EC 3.6.1.-). Catalysed by nucleoside triphosphate pyrophosphatase: BJI67_11175.
  UTP => dUTP. UTP + Formate <=> dUTP + CO2 + H2O (R11635, EC 1.1.98.6). Catalysed by ribonucleoside-triphosphate reductase (formate): BJI67_10360.
  CTP => CMP. CTP + H2O <=> CMP + Diphosphate (R00515, EC 3.6.1.-). Catalysed by nucleoside triphosphate pyrophosphatase: BJI67_11175.
  Cytosine => Uracil. Cytosine + H2O <=> Uracil + Ammonia (R00974, EC 3.5.4.1). Catalysed by cytosine/creatinine deaminase: BJI67_13825.
  CMP <=> CDP. ATP + CMP <=> ADP + CDP (R00512, EC 2.7.4.25). Catalysed by CMP/dCMP kinase: BJI67_09120.
  dCDP <=> dCTP. ATP + dCDP <=> ADP + dCTP (R02326, EC 2.7.4.6). Catalysed by nucleoside-diphosphate kinase: BJI67_07180.
  dCTP => dCMP. dCTP + H2O <=> dCMP + Diphosphate (R01668, EC 3.6.1.12). Catalysed by dCTP diphosphatase: BJI67_00640.
  dCMP <=> dCDP. ATP + dCMP <=> ADP + dCDP (R01665, EC 2.7.4.25). Catalysed by CMP/dCMP kinase: BJI67_09120.
  2'-Deoxy-5-hydroxymethylcytidine-5'-diphosphate => 2'-Deoxy-5-hydroxymethylcytidine-5'-triphosphate. 2'-Deoxy-5-hydroxymethylcytidine-5'-diphosphate + ATP <=> 2'-Deoxy-5-hydroxymethylcytidine-5'-triphosphate + ADP (R00139, EC 2.7.4.6). Catalysed by nucleoside-diphosphate kinase: BJI67_07180.
  dCTP => dUTP. dCTP + H2O <=> dUTP + Ammonia (R02325, EC 3.5.4.13). Catalysed by dCTP deaminase: BJI67_03925.
  CTP => dCTP. CTP + Formate <=> dCTP + CO2 + H2O (R11636, EC 1.1.98.6). Catalysed by ribonucleoside-triphosphate reductase (formate): BJI67_10360.
  5-Methylcytosine => Thymine. 5-Methylcytosine + H2O <=> Thymine + Ammonia (R01411, EC 3.5.4.1). Catalysed by cytosine/creatinine deaminase: BJI67_13825.

This pathway is Pyrimidine metabolism - Acidihalobacter aeolianus.
KEGG pathway aaeo00240
Class: Metabolism > Nucleotide metabolism

Modules complete in this genome:
  Pyrimidine ribonucleotide biosynthesis, UMP => UDP/UTP,CDP/CTP (M00052)
